One subsystem of EMBL GEMs Actinoplanes friuliensis DSM 7358, a genome-scale metabolic model of Actinoplanes friuliensis DSM 7358: 4 reactions and 3 genes.
The model file names no subsystems; reactions are grouped by the subsystem or pathway that their identifiers have in BiGG, VMH, KEGG or MetaCyc, so a group may be only a fragment of its pathway.

1. Galactose 1 phosphate uridylyltransferase, EC 2.7.7.64
   Alpha-D-Galactose 1-phosphate + H+ + UTP <=> Diphosphate + UDPgalactose  (cytosol)
   Genes: WP_023358840.1

2. Raffinose galactohydrolase, EC 3.2.1.22
   H2O + Raffinose => D-Galactose + Sucrose  (cytosol)
   Genes: WP_023362334.1

3. Beta-glucuronidase (tryptophanyl)
   H2O + Tryptophanyl-beta-D-glucuronide => D-Glucuronate + H+ + L-Tryptophan  (cytosol)
   Genes: WP_084297887.1

4. Glucuronosyltransferase (tryptophanyl)
   L-Tryptophan + UDP-D-glucuronate <=> UDP + Tryptophanyl-beta-D-glucuronide  (cytosol)

Genes: WP_023358840.1, WP_084297887.1, WP_023362334.1

Subsystem: Galactose metabolism